Thiamine metabolism - Bicyclus anynana (squinting bush brown)
KEGG pathway bany00730
Organism: Bicyclus anynana (squinting bush brown) (Eukaryotes > Animals > Insects > Lepidoptera)
Derived from the reference map by orthology, which does not show that the pathway is active here.
Class: Metabolism > Metabolism of cofactors and vitamins

## Reactions
* Thiamin monophosphate => Thiamine. Thiamin monophosphate + H2O <=> Thiamine + Orthophosphate (R02135, EC 3.1.3.1, 3.1.3.2). Catalysed by alkaline phosphatase: 112045012, 112052490, 112052495, 112054408, 112055780, 112055781, 112057927; low molecular weight phosphotyrosine protein phosphatase: 112054485, 112054487.
* Thiamine => Thiamin diphosphate. ATP + Thiamine <=> AMP + Thiamin diphosphate (R00619, EC 2.7.6.2). Catalysed by thiamine pyrophosphokinase: 112048519.
* Thiamin diphosphate => Thiamin monophosphate. Thiamin diphosphate + H2O <=> Thiamin monophosphate + Orthophosphate (R00615, EC 3.6.1.15). Catalysed by nucleoside-triphosphatase: 112056600.
* Thiamin diphosphate => Thiamin triphosphate. Thiamin diphosphate + ADP <=> Thiamin triphosphate + AMP (R11319, EC 2.7.4.3). Catalysed by adenylate kinase: Ak1 (112047938), Ak2 (112050203), 112054596, 112055653.
* [Enzyme]-cysteine + L-Cysteine => [Enzyme]-S-sulfanylcysteine. [Enzyme]-cysteine + L-Cysteine <=> [Enzyme]-S-sulfanylcysteine + L-Alanine (R07460, EC 2.8.1.7). Catalysed by cysteine desulfurase: Nfs1 (112044892).
